Protein homeostasis > ubiquitin-proteasome system > membrane-associated protein degradation > inner nuclear membrane-associated protein degradation (INMAD)
Punica granatum, MapMan bin assignment (PLAZA 5.0)

Identifier: 19.2.4.5
Parent bin: Protein homeostasis > ubiquitin-proteasome system > membrane-associated protein degradation
Child terms with annotated genes: Protein homeostasis > ubiquitin-proteasome system > membrane-associated protein degradation > inner nuclear membrane-associated protein degradation (INMAD) > substrate-to-CDC48 bridging factor (PUX3/4/5) (2)

Protein homeostasis > ubiquitin-proteasome system > membrane-associated protein degradation > inner nuclear membrane-associated protein degradation (INMAD) > substrate-to-CDC48 bridging factor (PUX3/4/5) (2):
- PGR042G2006
- PGR042G2348
